Pathway: Butanoate metabolism - Stutzerimonas balearica
KEGG pathway pbm00650
Organism: Stutzerimonas balearica (Prokaryotes > Bacteria > other Gammaproteobacteria > Stutzerimonas)
Genes are placed on KEGG's reference pathway by orthology. The organism may not use every step.
Class: Metabolism > Carbohydrate metabolism

Ketone body biosynthesis, acetyl-CoA => acetoacetate/3-hydroxybutyrate/acetone (module M00088, partly present)
1) Acetyl-CoA <=> Acetoacetyl-CoA. 2 Acetyl-CoA <=> CoA + Acetoacetyl-CoA (R00238, EC 2.3.1.9). Catalysed by acetyl-CoA C-acetyltransferase: CL52_04915, CL52_10100, CL52_08755.
2) Acetoacetyl-CoA + Acetyl-CoA => (S)-3-Hydroxy-3-methylglutaryl-CoA. Reaction R01978. No gene is listed for this step.
3) (S)-3-Hydroxy-3-methylglutaryl-CoA => Acetoacetate + Acetyl-CoA. (S)-3-Hydroxy-3-methylglutaryl-CoA <=> Acetyl-CoA + Acetoacetate (R01360, EC 4.1.3.4). Catalysed by hydroxymethylglutaryl-CoA lyase: CL52_04920.
4) Acetoacetate <=> (R)-3-Hydroxybutanoate. (R)-3-Hydroxybutanoate + NAD+ <=> Acetoacetate + NADH + H+ (R01361, EC 1.1.1.30). Catalysed by 3-hydroxybutyrate dehydrogenase: CL52_19635, CL52_00655.
5) From the product of step 3: Acetoacetate => Acetone. Reaction R01366. No gene is listed for this step.

Further reactions
Succinate semialdehyde => Succinate. Succinate semialdehyde + NAD+ + H2O <=> Succinate + NADH + H+ (R00713, EC 1.2.1.16). Catalysed by succinate-semialdehyde dehydrogenase / glutarate-semialdehyde dehydrogenase: gabD (CL52_00825).
Succinate semialdehyde => Succinate. Succinate semialdehyde + NADP+ + H2O <=> Succinate + NADPH + H+ (R00714, EC 1.2.1.16, 1.2.1.79). Catalysed by succinate-semialdehyde dehydrogenase / glutarate-semialdehyde dehydrogenase: gabD.
Acetoacetate <=> Acetoacetyl-CoA. Succinyl-CoA + Acetoacetate <=> Succinate + Acetoacetyl-CoA (R00410, EC 2.8.3.5). Catalysed by 3-oxoacid CoA-transferase subunit A: CL52_19640; 3-oxoacid CoA-transferase subunit B: CL52_19645.
Succinate <=> Fumarate. Quinone + Succinate <=> Hydroquinone + Fumarate (R02164, EC 1.3.5.1). Catalysed by succinate dehydrogenase flavoprotein subunit: sdhA (CL52_08270); succinate dehydrogenase iron-sulfur subunit: sdhB (CL52_08275); succinate dehydrogenase cytochrome b subunit: CL52_08260; succinate dehydrogenase membrane anchor subunit: CL52_08265.
Pyruvate => (S)-2-Acetolactate. (S)-2-Acetolactate + CO2 <=> 2 Pyruvate (R00226, EC 2.2.1.6). Catalysed by acetolactate synthase I/II/III large subunit: CL52_04755; acetolactate synthase I/III small subunit: ilvH (CL52_04760).
(R)-Acetoin <=> (R,R)-Butane-2,3-diol. (R,R)-Butane-2,3-diol + NAD+ <=> (R)-Acetoin + NADH + H+ (R02946, EC 1.1.1.4). Catalysed by (R,R)-butanediol dehydrogenase / meso-butanediol dehydrogenase / diacetyl reductase: CL52_14215.
Diacetyl => (R)-Acetoin. (R)-Acetoin + NAD+ <=> Diacetyl + NADH + H+ (R02855, EC 1.1.1.303). Catalysed by (R,R)-butanediol dehydrogenase / meso-butanediol dehydrogenase / diacetyl reductase: CL52_14215.
Butanal => Butanoyl-CoA. Butanal + CoA + NAD+ <=> Butanoyl-CoA + NADH + H+ (R01172, EC 1.2.1.10, 1.2.1.87). Catalysed by acetaldehyde/propanal dehydrogenase: CL52_14715.
Butanoyl-CoA => Crotonoyl-CoA. Butanoyl-CoA + FAD <=> FADH2 + Crotonoyl-CoA (R01175, EC 1.3.8.1). Catalysed by butyryl-CoA dehydrogenase: CL52_10095.
Crotonoyl-CoA <=> (S)-3-Hydroxybutanoyl-CoA. (S)-3-Hydroxybutanoyl-CoA <=> Crotonoyl-CoA + H2O (R03026, EC 4.2.1.17). Catalysed by enoyl-CoA hydratase: CL52_10055; 3-hydroxyacyl-CoA dehydrogenase / enoyl-CoA hydratase / 3-hydroxybutyryl-CoA epimerase / enoyl-CoA isomerase: fadB (CL52_08760), fadB (CL52_12030).
(S)-3-Hydroxybutanoyl-CoA <=> Acetoacetyl-CoA. (S)-3-Hydroxybutanoyl-CoA + NAD+ <=> Acetoacetyl-CoA + NADH + H+ (R01975, EC 1.1.1.35). Catalysed by 3-hydroxyacyl-CoA dehydrogenase / enoyl-CoA hydratase / 3-hydroxybutyryl-CoA epimerase / enoyl-CoA isomerase: fadB; 3-hydroxyacyl-CoA dehydrogenase: CL52_00835.
(S)-3-Hydroxybutanoyl-CoA <=> Acetoacetyl-CoA. (S)-3-Hydroxybutanoyl-CoA + NADP+ <=> Acetoacetyl-CoA + NADPH + H+ (R01976, EC 1.1.1.157). Catalysed by 3-hydroxybutyryl-CoA dehydrogenase: CL52_02195.
(S)-3-Hydroxybutanoyl-CoA <=> (R)-3-Hydroxybutanoyl-CoA (R03276, EC 5.1.2.3). Catalysed by 3-hydroxyacyl-CoA dehydrogenase / enoyl-CoA hydratase / 3-hydroxybutyryl-CoA epimerase / enoyl-CoA isomerase: fadB.
(R)-3-Hydroxybutanoyl-CoA <=> Crotonoyl-CoA. (R)-3-Hydroxybutanoyl-CoA <=> Crotonoyl-CoA + H2O (R03027, EC 4.2.1.55). Catalysed by 3-hydroxybutyryl-CoA dehydratase: CL52_14415.
2-Hydroxyglutarate <=> 2-Hydroxyglutaryl-CoA. Acetyl-CoA + 2-Hydroxyglutarate <=> Acetate + 2-Hydroxyglutaryl-CoA (R04000, EC 2.8.3.12). Catalysed by glutaconate CoA-transferase, subunit A: CL52_07390; glutaconate CoA-transferase, subunit B: CL52_07395.
Succinyl-CoA <=> Succinate. Succinyl-CoA + Acetate <=> Acetyl-CoA + Succinate (R10343, EC 2.8.3.18). Catalysed by succinyl-CoA:acetate CoA-transferase: CL52_18020, CL52_13780.
meso-2,3-Butanediol <=> (S)-Acetoin. meso-2,3-Butanediol + NAD+ <=> (S)-Acetoin + NADH + H+ (R10504, EC 1.1.1.-). Catalysed by (R,R)-butanediol dehydrogenase / meso-butanediol dehydrogenase / diacetyl reductase: CL52_14215.

Compounds on the reference map, across all species
Pyruvate; Acetyl-CoA; L-Glutamate; 2-Oxoglutarate; Succinate; Succinyl-CoA; Fumarate; Methanol; Butanoyl-CoA; Acetoacetate; Acetone; Succinate semialdehyde; Butanoic acid; Acetoacetyl-CoA; 4-Aminobutanoate; (S)-3-Hydroxy-3-methylglutaryl-CoA; (R)-Malate; Diacetyl; (R)-Acetoin; Crotonoyl-CoA; 4-Hydroxybutanoic acid; (R)-3-Hydroxybutanoate; (S)-3-Hydroxybutanoyl-CoA; Maleic acid; Butanal; (S)-Acetoin; Propan-2-ol; Vinylacetyl-CoA; Glutaconyl-1-CoA; Butanoylphosphate; 2-Hydroxyglutarate; (R,R)-Butane-2,3-diol; (S,S)-Butane-2,3-diol; 2-Hydroxyglutaryl-CoA; (R)-3-Hydroxybutanoyl-CoA; (R)-3-((R)-3-Hydroxybutanoyloxy)butanoate; (S)-2-Acetolactate; 1-Butanol; Poly-beta-hydroxybutyrate; 3-Butynoate; 3-Butyn-1-al; 3-Butyn-1-ol; 4-Hydroxybutyryl-CoA; Methyl acetate; meso-2,3-Butanediol; Propane; Butane

Related pathways
Glycolysis / Gluconeogenesis; Citrate cycle (TCA cycle); Alanine, aspartate and glutamate metabolism; Arginine and proline metabolism; Pyruvate metabolism; Vitamin B6 metabolism
